Organism: Raineyella fluvialis CBA3103, genome GCF_009646095.1 (Actinomycetota); 2 of 12 orthologous groups of one pathway present.

- RlmN, 23S rRNA A2503 and tRNA A37 adenine C2-methylase RlmN (COG0820; EC 2.1.1.192): Rai3103_RS16455 (WP_228489365.1, 370 aa)
- RluA, 23S rRNA- or tRNA-specific pseudouridine synthase RluA (COG0564; EC 5.4.99.28;EC 5.4.99.29): Rai3103_RS03845 (WP_153571465.1, 275 aa)
Not found in this genome: RlmE (COG0293), RlmF (COG3129), RlmH (COG1576), RlmJ (COG2961), RlmK (COG1092), RlmL (COG0116), RlmM (COG2933), RlhA (COG0826), MrnC (COG1939), YhaM (COG3481)

Pathway or system: 23S rRNA modification.
